Organism: Choiromyces venosus 120613-1. Proteins placed by automatic annotation (unreviewed entries).

Sub-pathway: sirohydrochlorin from precorrin-2
Step 1 of 1: precorrin-2 dehydrogenase (EC 1.3.1.76). Genes: L873DRAFT_1830281 (A0A3N4J8D6)
  precorrin-2 + NAD(+) = sirohydrochlorin + NADH + 2 H(+) [RHEA:15613]

Pathway: siroheme biosynthesis (porphyrin-containing compound metabolism) in Choiromyces venosus 120613-1.
